Fructose and mannose metabolism in Nitrospirillum amazonense CBAmc CBAmC
Subsystem of EMBL GEMs Nitrospirillum amazonense CBAmc CBAmC, a genome-scale metabolic model of Nitrospirillum amazonense CBAmc CBAmC. It holds 3 reactions and 3 genes.
The model file names no subsystems; reactions are grouped by the subsystem or pathway that their identifiers have in BiGG, VMH, KEGG or MetaCyc, so a group may be only a fragment of its pathway.

reaction | equation | compartment | EC | gene rule | PMID
FBA2: D Fructose 1 phosphate D glyceraldehyde 3 phosphate lyase | D-Fructose 1-phosphate ⇌ Dihydroxyacetone phosphate + D-Glyceraldehyde | cytosol | 4.1.2.13 | WP_088872712.1 | -
MAN1PT: Mannose 1 phosphate guanylyltransferase | GTP + H+ + D-Mannose 1-phosphate → GDP-D-mannose + Diphosphate | cytosol | 2.7.7.13 | WP_088872357.1 or WP_088875106.1 | -
SBTD_D2: D sorbitol dehydrogenase  D fructose producing | NAD+ + D-Sorbitol → D-Fructose + H+ + NADH | cytosol | 1.1.1.15 | - | -